Pathway: Carbon fixation pathways in prokaryotes - Paracoccus contaminans
KEGG pathway pcon00720
Organism: Paracoccus contaminans (Prokaryotes > Bacteria > Alphaproteobacteria > Paracoccus)
Derived from the reference map by orthology, which does not show that the pathway is active here.
Class: Metabolism > Energy metabolism

[3-Hydroxypropionate bi-cycle (module M00376, partly present)]
(1) Acetyl-CoA => Malonyl-CoA. ATP + Acetyl-CoA + HCO3- <=> ADP + Orthophosphate + Malonyl-CoA (R00742, EC 6.4.1.2). Catalysed by acetyl-CoA carboxylase, biotin carboxylase subunit: B0A89_13865; acetyl-CoA carboxylase carboxyl transferase subunit alpha: B0A89_04030; acetyl-CoA carboxylase carboxyl transferase subunit beta: B0A89_03105; acetyl-CoA carboxylase biotin carboxyl carrier protein: B0A89_13860.
(2) Malonyl-CoA => 3-Oxopropanoate. Reaction R00740. No gene is listed for this step.
(3) 3-Oxopropanoate => 3-Hydroxypropanoate. Reaction R09289. No gene is listed for this step.
(4) 3-Hydroxypropanoate => 3-Hydroxypropionyl-CoA. Reaction R09286. No gene is listed for this step.
(5) 3-Hydroxypropionyl-CoA => Propenoyl-CoA. Reaction R03045. No gene is listed for this step.
(6) Propenoyl-CoA => Propanoyl-CoA. Reaction R00919. No gene is listed for this step.
(7) Propanoyl-CoA => (S)-Methylmalonyl-CoA. Reaction R01859. No gene is listed for this step.
(8) (S)-Methylmalonyl-CoA => (R)-Methylmalonyl-CoA. (R)-Methylmalonyl-CoA <=> (S)-Methylmalonyl-CoA (R02765, EC 5.1.99.1). Catalysed by methylmalonyl-CoA/ethylmalonyl-CoA epimerase: B0A89_10325.
(9) (R)-Methylmalonyl-CoA <=> Succinyl-CoA (R00833, EC 5.4.99.2). Catalysed by methylmalonyl-CoA mutase: B0A89_13690.
(10) Succinyl-CoA => Succinate. Reaction R00406. No gene is listed for this step.
(11) Succinate <=> Fumarate. Quinone + Succinate <=> Hydroquinone + Fumarate (R02164, EC 1.3.5.1). Catalysed by succinate dehydrogenase flavoprotein subunit: B0A89_09575; succinate dehydrogenase iron-sulfur subunit: B0A89_09595; succinate dehydrogenase cytochrome b subunit: B0A89_09565; succinate dehydrogenase membrane anchor subunit: B0A89_09570.
(12) Fumarate <=> (S)-Malate. (S)-Malate <=> Fumarate + H2O (R01082, EC 4.2.1.2). Catalysed by fumarate hydratase, class II: B0A89_01765.
(13) (S)-Malate => L-Malyl-CoA. Reaction R00406. No gene is listed for this step.
(14) L-Malyl-CoA <=> Acetyl-CoA + Glyoxylate (R00473, EC 4.1.3.24). Catalysed by malyl-CoA/(S)-citramalyl-CoA lyase: B0A89_03920.
(15) From the product of step 6: Propanoyl-CoA => L-erythro-3-Methylmalyl-CoA. Propanoyl-CoA + Glyoxylate <=> L-erythro-3-Methylmalyl-CoA (R00934, EC 4.1.3.24). Catalysed by malyl-CoA/(S)-citramalyl-CoA lyase: B0A89_03920.
(16) L-erythro-3-Methylmalyl-CoA => 2-Methylfumaryl-CoA. L-erythro-3-Methylmalyl-CoA <=> 2-Methylfumaryl-CoA + H2O (R05076, EC 4.2.1.148). Catalysed by 2-methylfumaryl-CoA hydratase: B0A89_09560.
(17) 2-Methylfumaryl-CoA => 3-Methylfumaryl-CoA. Reaction R09283. No gene is listed for this step.
(18) 3-Methylfumaryl-CoA => (3S)-Citramalyl-CoA. 3-Methylfumaryl-CoA + H2O <=> (3S)-Citramalyl-CoA (R09282, EC 4.2.1.153). Catalysed by 3-methylfumaryl-CoA hydratase: B0A89_09820.
(19) (3S)-Citramalyl-CoA <=> Acetyl-CoA + Pyruvate (R00237, EC 4.1.3.25). Catalysed by malyl-CoA/(S)-citramalyl-CoA lyase: B0A89_03920.

[Reductive citrate cycle (Arnon-Buchanan cycle) (module M00173, partly present)]
(1) Acetyl-CoA => Pyruvate. Reaction R01196 or R10866. No gene is listed for this step.
(2) Pyruvate => Phosphoenolpyruvate. ATP + Pyruvate + Orthophosphate <=> AMP + Phosphoenolpyruvate + Diphosphate (R00206, EC 2.7.9.1). Catalysed by pyruvate, orthophosphate dikinase: B0A89_08615.
(3) Phosphoenolpyruvate => Oxaloacetate. Reaction R00345. No gene is listed for this step.
(4) Oxaloacetate => (S)-Malate. (S)-Malate + NAD+ <=> Oxaloacetate + NADH + H+ (R00342, EC 1.1.1.37). Catalysed by malate dehydrogenase: B0A89_09540.
(5) (S)-Malate <=> Fumarate. Reaction R01082 (B0A89_01765), as in step 12 of module M00376.
(6) Fumarate <=> Succinate. Reaction R02164 (B0A89_09575, B0A89_09595, B0A89_09565, B0A89_09570), as in step 11 of module M00376.
(7) Succinate => Succinyl-CoA. ATP + Succinate + CoA <=> ADP + Orthophosphate + Succinyl-CoA (R00405, EC 6.2.1.5). Catalysed by succinyl-CoA synthetase alpha subunit: B0A89_08695; succinyl-CoA synthetase beta subunit: B0A89_08700.
(8) Succinyl-CoA => 2-Oxoglutarate. Reaction R01197. No gene is listed for this step.
(9) 2-Oxoglutarate => Isocitrate. Isocitrate + NADP+ <=> 2-Oxoglutarate + CO2 + NADPH + H+ (R00267, EC 1.1.1.42). Catalysed by isocitrate dehydrogenase: B0A89_02840.
(10) Isocitrate => cis-Aconitate. Isocitrate <=> cis-Aconitate + H2O (R01900, EC 4.2.1.3). Catalysed by aconitate hydratase A / 2-methylisocitrate dehydratase: B0A89_10470.
(11) cis-Aconitate => Citrate. Citrate <=> cis-Aconitate + H2O (R01325, EC 4.2.1.3). Catalysed by aconitate hydratase A / 2-methylisocitrate dehydratase: B0A89_10470.
(12) Citrate => (3S)-Citryl-CoA. Reaction R01322. No gene is listed for this step.
(13) (3S)-Citryl-CoA => Oxaloacetate + Acetyl-CoA. Reaction R00354. No gene is listed for this step.

[Further reactions]
* Acetoacetyl-CoA => Acetyl-CoA. 2 Acetyl-CoA <=> CoA + Acetoacetyl-CoA (R00238, EC 2.3.1.9). Catalysed by acetyl-CoA C-acetyltransferase: B0A89_08010, B0A89_09655, B0A89_14365.
* Formate + Tetrahydrofolate => 10-Formyltetrahydrofolate. Tetrahydrofolate + Formate + ATP <=> ADP + Orthophosphate + 10-Formyltetrahydrofolate (R00943, EC 6.3.4.3). Catalysed by formate--tetrahydrofolate ligase: B0A89_12135.
* 10-Formyltetrahydrofolate => 5,10-Methenyltetrahydrofolate. 5,10-Methenyltetrahydrofolate + H2O <=> 10-Formyltetrahydrofolate + H+ (R01655, EC 3.5.4.9). Catalysed by methylenetetrahydrofolate dehydrogenase (NADP+) / methenyltetrahydrofolate cyclohydrolase: B0A89_03740.
* 5,10-Methenyltetrahydrofolate => 5,10-Methylenetetrahydrofolate. 5,10-Methylenetetrahydrofolate + NADP+ <=> 5,10-Methenyltetrahydrofolate + NADPH (R01220, EC 1.5.1.5). Catalysed by methylenetetrahydrofolate dehydrogenase (NADP+) / methenyltetrahydrofolate cyclohydrolase: B0A89_03740.
* 5,10-Methylenetetrahydrofolate => 5-Methyltetrahydrofolate. 5-Methyltetrahydrofolate + NAD+ <=> 5,10-Methylenetetrahydrofolate + NADH + H+ (R07168, EC 1.5.1.54). Catalysed by methylenetetrahydrofolate reductase (NADH): B0A89_03010.
* Acetate => Acetyl-CoA. ATP + Acetate + CoA <=> AMP + Diphosphate + Acetyl-CoA (R00235, EC 6.2.1.1). Catalysed by acetyl-CoA synthetase: B0A89_12020, B0A89_14370.
